MapMan bin: Nucleotide metabolism > purines > ribonucleotide (RN) anabolism > glycinamide RN transformylase
Species: Petunia axillaris
Database: MapMan bin assignment (PLAZA 5.0)
Identifier: 6.1.1.3
Parent bin: Nucleotide metabolism > purines > ribonucleotide (RN) anabolism

Genes assigned to this bin (1):
- Peaxi162Scf00558g00317
